Novobiocin biosynthesis - Mycolicibacterium alvei
KEGG pathway malv00401
Organism: Mycolicibacterium alvei (Prokaryotes > Bacteria > Actinomycetota > Mycolicibacterium)
The steps and any description are KEGG's general ones. This genome's genes are matched to them by orthology.
Only part of this genome's gene assignments is listed here.
Class: Metabolism > Biosynthesis of other secondary metabolites

Reactions:
* L-Tyrosine <=> 3-(4-Hydroxyphenyl)pyruvate. L-Tyrosine + 2-Oxoglutarate <=> 3-(4-Hydroxyphenyl)pyruvate + L-Glutamate (R00734, EC 2.6.1.9). Catalysed by histidinol-phosphate aminotransferase: MALV_02430, hisC (MALV_09350), MALV_23800, pat (MALV_39160).
* Prephenate => 3-(4-Hydroxyphenyl)pyruvate. Prephenate + NAD+ <=> 3-(4-Hydroxyphenyl)pyruvate + CO2 + NADH + H+ (R01728, EC 1.3.1.12). Catalysed by prephenate dehydrogenase: MALV_39310.
